Organism: Mixta gaviniae. Proteins placed by automatic annotation (unreviewed entries).

Member: aconitate hydratase (EC 4.2.1.3); 2-methylisocitrate dehydratase (EC 4.2.1.99). Genes: acnB (C2E15_04510, A0A2L0ILE1)
  citrate = D-threo-isocitrate [RHEA:10336]
  (2S,3R)-3-hydroxybutane-1,2,3-tricarboxylate = 2-methyl-cis-aconitate + H2O [RHEA:17941]

Pathway: propanoate degradation (organic acid metabolism) in Mixta gaviniae.
